Peptidoglycan biosynthesis in Klebsiella aerogenes KCTC 2190

Class: Cell wall biogenesis. Proteins placed by automatic annotation (unreviewed entries).

Member: D-alanine--D-alanine ligase (EC 6.3.2.4). Genes: ddl (EAE_12355, A0A0H3FPI5), ddl (EAE_11270, A0A0H3FR51)
  2 D-alanine + ATP = D-alanyl-D-alanine + ADP + phosphate + H(+) [RHEA:11224]
Member: UDP-N-acetylmuramate dehydrogenase (EC 1.3.1.98). Genes: murB (EAE_08075, A0A0H3FUS4)
  UDP-N-acetyl-alpha-D-muramate + NADP(+) = UDP-N-acetyl-3-O-(1-carboxyvinyl)-alpha-D-glucosamine + NADPH + H(+) [RHEA:12248]
Member: glutamate racemase (EC 5.1.1.3). Genes: murI (EAE_07690, A0A0H3FPN8)
  L-glutamate = D-glutamate [RHEA:12813]
Member: UDP-N-acetylmuramoyl-L-alanine--D-glutamate ligase (EC 6.3.2.9). Genes: murD (EAE_11250, A0A0H3FRS9)
  UDP-N-acetyl-alpha-D-muramoyl-L-alanine + D-glutamate + ATP = UDP-N-acetyl-alpha-D-muramoyl-L-alanyl-D-glutamate + ADP + phosphate + H(+) [RHEA:16429]
Member: UDP-N-acetylglucosamine 1-carboxyvinyltransferase (EC 2.5.1.7). Genes: murA (EAE_04380, A0A0H3FLZ4)
  phosphoenolpyruvate + UDP-N-acetyl-alpha-D-glucosamine = UDP-N-acetyl-3-O-(1-carboxyvinyl)-alpha-D-glucosamine + phosphate [RHEA:18681]
Member: UDP-N-acetylmuramate--L-alanine ligase (EC 6.3.2.8). Genes: murC (EAE_11265, A0A0H3FNU5)
  UDP-N-acetyl-alpha-D-muramate + L-alanine + ATP = UDP-N-acetyl-alpha-D-muramoyl-L-alanine + ADP + phosphate + H(+) [RHEA:23372]
Member: UDP-N-acetylmuramoyl-L-alanyl-D-glutamate--2,6-diaminopimelate ligase (EC 6.3.2.13). Genes: murE (EAE_11235, A0A0H3FWB6)
  UDP-N-acetyl-alpha-D-muramoyl-L-alanyl-D-glutamate + meso-2,6-diaminopimelate + ATP = UDP-N-acetyl-alpha-D-muramoyl-L-alanyl-gamma-D-glutamyl-meso-2,6-diaminopimelate + ADP + phosphate + H(+) [RHEA:23676]
Member: peptidoglycan glycosyltransferase (EC 2.4.99.28). Genes: EAE_00730 (A0A0H3FJV2), mrcA (EAE_05195, A0A0H3FNA1), ftsW (EAE_11255, A0A0H3FNY8), mrcB (EAE_11545, A0A0H3FRD8), mtgA (EAE_04470, A0A0H3FSP6), mrdB (EAE_13855, A0A0H3FTE8)
  [GlcNAc-(1->4)-Mur2Ac(oyl-L-Ala-gamma-D-Glu-L-Lys-D-Ala-D-Ala)](n)-di-trans,octa-cis-undecaprenyl diphosphate + beta-D-GlcNAc-(1->4)-Mur2Ac(oyl-L-Ala-gamma-D-Glu-L-Lys-D-Ala-D-Ala)-di-trans,octa-cis-undecaprenyl diphosphate = [GlcNAc-(1->4)-Mur2Ac(oyl-L-Ala-gamma-D-Glu-L-Lys-D-Ala-D-Ala)](n+1)-di-trans,octa-cis-undecaprenyl diphosphate + di-trans,octa-cis-undecaprenyl diphosphate + H(+) [RHEA:23708]
Member: UDP-N-acetylmuramoyl-tripeptide--D-alanyl-D-alanine ligase (EC 6.3.2.10). Genes: murF (EAE_11240, A0A0H3FNU1)
  D-alanyl-D-alanine + UDP-N-acetyl-alpha-D-muramoyl-L-alanyl-gamma-D-glutamyl-meso-2,6-diaminopimelate + ATP = UDP-N-acetyl-alpha-D-muramoyl-L-alanyl-gamma-D-glutamyl-meso-2,6-diaminopimeloyl-D-alanyl-D-alanine + ADP + phosphate + H(+) [RHEA:28374]
Member: phospho-N-acetylmuramoyl-pentapeptide-transferase (EC 2.7.8.13). Genes: mraY (EAE_11245, A0A0H3FR43)
  UDP-N-acetyl-alpha-D-muramoyl-L-alanyl-gamma-D-glutamyl-meso-2,6-diaminopimeloyl-D-alanyl-D-alanine + di-trans,octa-cis-undecaprenyl phosphate = di-trans,octa-cis-undecaprenyl diphospho-N-acetyl-alpha-D-muramoyl-L-alanyl-D-glutamyl-meso-2,6-diaminopimeloyl-D-alanyl-D-alanine + UMP [RHEA:28386]
Member: undecaprenyldiphospho-muramoylpentapeptide beta-N-acetylglucosaminyltransferase (EC 2.4.1.227). Genes: murG (EAE_11260, A0A0H3FWC0)
  di-trans,octa-cis-undecaprenyl diphospho-N-acetyl-alpha-D-muramoyl-L-alanyl-D-glutamyl-meso-2,6-diaminopimeloyl-D-alanyl-D-alanine + UDP-N-acetyl-alpha-D-glucosamine = di-trans,octa-cis-undecaprenyl diphospho-[N-acetyl-alpha-D-glucosaminyl-(1->4)]-N-acetyl-alpha-D-muramoyl-L-alanyl-D-glutamyl-meso-2,6-diaminopimeloyl-D-alanyl-D-alanine + UDP + H(+) [RHEA:31227]
Other members. Genes: ftsI (EAE_11230, A0A0H3FNY6), EAE_13845 (A0A0H3FQ07), mrdA (EAE_13860, A0A0H3FQ54), EAE_15225 (A0A0H3FQR1), EAE_14680 (A0A0H3FTD3), EAE_14785 (A0A0H3FU96), EAE_23170 (A0A0H3FUS6), murJ (EAE_16320, A0A0H3FV70), EAE_17155 (A0A0H3FVM2), EAE_11885 (A0A0H3FWW1), ftsI (EAE_22635, A0A0H3FY16), EAE_16480 (A0A0H3FZ99), mrdA (EAE_19585, A0A0H3G102), dacD (EAE_23325, A0A0H3G333)
